Xylene degradation in Enterobacter quasiroggenkampii
Subsystem of 2497436.3 (emmamglass/ProbioticsAndWomensHealth), a genome-scale metabolic model of Enterobacter quasiroggenkampii. It holds 7 reactions and 5 genes.
The model file names no subsystems; reactions are grouped by the subsystem or pathway that their identifiers have in BiGG, VMH, KEGG or MetaCyc, so a group may be only a fragment of its pathway.
Identifiers like glu:F0M17_16125 are KEGG genes, often of other species, which seem to stand in for this genome's matching genes.

1. rxn03603 (rxn03603_c), EC 1.14.12.-
   Toluate + NADPH + O2 + H+ => 4-Methylcyclohexa-3,5-diene-1,2-cis-diol-1-carboxylic acid + NADP  (cytosol)
   Genes: glu:F0M17_16125 or hoh:Hoch_5279

2. rxn03728 (rxn03728_c), EC 1.14.12.-
   o-Toluate + NADH + O2 + H+ => 1,2-Dihydroxy-6-methylcyclohexa-3,5-dienecarboxylate + NAD  (cytosol)
   Genes: glu:F0M17_16125 or hoh:Hoch_5279

3. benzoate 1,2-dioxygenase (rxn03602_c), EC 1.14.12.-
   NADH + O2 + H+ + Toluate => 4-Methylcyclohexa-3,5-diene-1,2-cis-diol-1-carboxylic acid + NAD  (cytosol)
   Genes: glu:F0M17_16125 or hoh:Hoch_5279

4. benzoate 1,2-dioxygenase (rxn03936_c), EC 1.14.12.-
   m-toluate + NADH + O2 + H+ => 1,2-Dihydroxy-3-methylcyclohexa-3,5-dienecarboxylate + NAD  (cytosol)
   Genes: glu:F0M17_16125 or hoh:Hoch_5279

5. 4-Methylcatechol:oxygen 2,3-oxidoreductase(decyclizing) (rxn03607_c), EC 1.13.11.2
   4-Methylcatechol + O2 => 2-Hydroxy-5-methyl-cis,cis-muconic semialdehyde + H+  (cytosol)
   Genes: tro:trd_A0934

6. 3-Methylcatechol:oxygen 2,3-oxidoreductase(decyclizing) (rxn02861_c), EC 1.13.11.2
   O2 + 3-Methylcatechol => 2-Hydroxy-6-oxo-hept-2,4-dienoate + H+  (cytosol)
   Genes: tro:trd_A0934

7. 2-Hydroxy-5-Methyl-Cis,Cis-Muconate 2-Oxo-5-Methyl-Cis-Muconate Isomerase (rxn03690_c), EC 5.3.2.-
   2-Hydroxy-5-methyl-cis,cis-muconate <=> 2-Oxo-5-methyl-cis-muconate  (cytosol)
   Genes: ern:BFV67_11355 or enf:AKI40_1834